Or8b12b
Organism: Mus musculus (translated from human by orthology)
Evidence: text mining, prediction, high-throughput screens or automatic expansion of pathway diagrams; not curated as such by hand
Identifier: Q7TRE5

Text-mined or predicted regulation:
1. Transcription factors without a cited paper, each regulates transcription of Or8b12b: Cebpa, Ctcf, Egr1, Stat1 [PAZAR, DoRothEA confidence D]